Organism: Mus musculus (translated from human by orthology)
Evidence: text mining, prediction, high-throughput screens or automatic expansion of pathway diagrams; not curated as such by hand

Text-mined or predicted regulation:
Transcription factors without a cited paper, each regulates transcription of [this gene product]: E2f4, Tfap2c [PAZAR, DoRothEA confidence D]

Target: Enpp5
Identifier: Q9EQG7
Protein name: Ectonucleotide pyrophosphatase/phosphodiesterase family member 5